Pyruvate metabolism - Scytonema sp. HK-05
KEGG pathway scyt00620
Organism: Scytonema sp. HK-05 (Prokaryotes > Bacteria > Cyanobacteriota > Scytonema)
Genes are placed on KEGG's reference pathway by orthology. The organism may not use every step.
Class: Metabolism > Carbohydrate metabolism

[Pyruvate oxidation, pyruvate => acetyl-CoA (module M00307, complete in this genome)]
Step 1: Pyruvate + Thiamin diphosphate => 2-(alpha-Hydroxyethyl)thiamine diphosphate. Pyruvate + Thiamin diphosphate <=> 2-(alpha-Hydroxyethyl)thiamine diphosphate + CO2 (R00014, EC 1.2.4.1). Catalysed by pyruvate dehydrogenase E1 component subunit alpha: SAMD_01150; pyruvate dehydrogenase E1 component subunit beta: SAMD_31890.
Step 2: 2-(alpha-Hydroxyethyl)thiamine diphosphate + Enzyme N6-(lipoyl)lysine <=> [Dihydrolipoyllysine-residue acetyltransferase] S-acetyldihydrolipoyllysine + Thiamin diphosphate (R03270, EC 1.2.4.1). Catalysed by pyruvate dehydrogenase E1 component subunit alpha: SAMD_01150; pyruvate dehydrogenase E1 component subunit beta: SAMD_31890.
Step 3: [Dihydrolipoyllysine-residue acetyltransferase] S-acetyldihydrolipoyllysine <=> Acetyl-CoA + Enzyme N6-(dihydrolipoyl)lysine. Acetyl-CoA + Enzyme N6-(dihydrolipoyl)lysine <=> CoA + [Dihydrolipoyllysine-residue acetyltransferase] S-acetyldihydrolipoyllysine (R02569, EC 2.3.1.12). Catalysed by pyruvate dehydrogenase E2 component (dihydrolipoyllysine-residue acetyltransferase): SAMD_31160.
* Alternative to steps 1-3: Pyruvate => Acetyl-CoA. Pyruvate + CoA + NAD+ <=> Acetyl-CoA + CO2 + NADH + H+ (R00209, EC 1.2.1.104). Catalysed by pyruvate dehydrogenase E1 component subunit alpha: SAMD_01150; pyruvate dehydrogenase E1 component subunit beta: SAMD_31890; dihydrolipoyl dehydrogenase: SAMD_48210; pyruvate dehydrogenase E2 component (dihydrolipoyllysine-residue acetyltransferase): SAMD_31160. Alternatively: 2 Reduced ferredoxin + Acetyl-CoA + CO2 + 2 H+ <=> 2 Oxidized ferredoxin + Pyruvate + CoA (R01196, EC 1.2.7.1). Catalysed by pyruvate-ferredoxin/flavodoxin oxidoreductase: SAMD_48500. Alternatively: Pyruvate + CoA + Oxidized flavodoxin <=> Acetyl-CoA + CO2 + Reduced flavodoxin (R10866, EC 1.2.8.1). Catalysed by pyruvate-ferredoxin/flavodoxin oxidoreductase: SAMD_48500.
Step 4: Enzyme N6-(dihydrolipoyl)lysine <=> Enzyme N6-(lipoyl)lysine. Enzyme N6-(dihydrolipoyl)lysine + NAD+ <=> Enzyme N6-(lipoyl)lysine + NADH + H+ (R07618, EC 1.8.1.4). Catalysed by dihydrolipoyl dehydrogenase: SAMD_48210.

[CAM (Crassulacean acid metabolism), dark (module M00168, complete in this genome)]
Step 1: Phosphoenolpyruvate + CO2 => Oxaloacetate. Orthophosphate + Oxaloacetate <=> H2O + Phosphoenolpyruvate + CO2 (R00345, EC 4.1.1.31). Catalysed by phosphoenolpyruvate carboxylase: SAMD_36100.
Step 2: Oxaloacetate <=> (S)-Malate. (S)-Malate + NAD+ <=> Oxaloacetate + NADH + H+ (R00342, EC 1.1.1.37). Catalysed by malate dehydrogenase: SAMD_24870.

[Further reactions]
* (S)-Malate <=> Pyruvate + CO2. (S)-Malate + NADP+ <=> Pyruvate + CO2 + NADPH + H+ (R00216, EC 1.1.1.40). Catalysed by malate dehydrogenase (oxaloacetate-decarboxylating)(NADP+): SAMD_76010, SAMD_78540.
* Acetyl phosphate <=> Acetate. ATP + Acetate <=> ADP + Acetyl phosphate (R00315, EC 2.7.2.1). Catalysed by acetate kinase: ackA (SAMD_37030).
* Pyruvate <=> Phosphoenolpyruvate. ATP + Pyruvate + H2O <=> AMP + Phosphoenolpyruvate + Orthophosphate (R00199, EC 2.7.9.2). Catalysed by pyruvate, water dikinase: SAMD_29670, SAMD_34450, SAMD_44930, SAMD_47890.
* Phosphoenolpyruvate => Pyruvate. ATP + Pyruvate <=> ADP + Phosphoenolpyruvate (R00200, EC 2.7.1.40). Catalysed by pyruvate kinase: SAMD_17650.
* Acetyl phosphate => Acetate. Acetyl phosphate + H2O <=> Acetate + Orthophosphate (R00317, EC 3.6.1.7). Catalysed by acylphosphatase: SAMD_43350, SAMD_79280.
* Acetate <=> Acetyl adenylate. ATP + Acetate <=> Diphosphate + Acetyl adenylate (R00316, EC 6.2.1.1). Catalysed by acetyl-CoA synthetase: SAMD_30350.
* Acetyl adenylate <=> Acetyl-CoA. Acetyl adenylate + CoA <=> AMP + Acetyl-CoA (R00236, EC 6.2.1.1). Catalysed by acetyl-CoA synthetase: SAMD_30350.
* Acetyl-CoA => (R)-2-Hydroxybutane-1,2,4-tricarboxylate. Acetyl-CoA + H2O + 2-Oxoglutarate <=> (R)-2-Hydroxybutane-1,2,4-tricarboxylate + CoA (R00271, EC 2.3.3.14). Catalysed by homocitrate synthase NifV: SAMD_18680, SAMD_71140.
* (S)-Malate <=> Pyruvate. (S)-Malate + NAD+ <=> Pyruvate + CO2 + NADH + H+ (R00214, EC 1.1.1.38). Catalysed by malate dehydrogenase (oxaloacetate-decarboxylating): SAMD_36030.
* Acetyl-CoA => Malonyl-CoA. ATP + Acetyl-CoA + HCO3- <=> ADP + Orthophosphate + Malonyl-CoA (R00742, EC 6.4.1.2). Catalysed by acetyl-CoA carboxylase, biotin carboxylase subunit: SAMD_17340; acetyl-CoA carboxylase carboxyl transferase subunit alpha: SAMD_09350; acetyl-CoA carboxylase carboxyl transferase subunit beta: SAMD_21320; acetyl-CoA carboxylase biotin carboxyl carrier protein: SAMD_07400.
* Acetyl-CoA => alpha-Isopropylmalate. alpha-Isopropylmalate + CoA <=> Acetyl-CoA + 3-Methyl-2-oxobutanoic acid + H2O (R01213, EC 2.3.3.13). Catalysed by 2-isopropylmalate synthase: SAMD_12990, SAMD_40990, SAMD_72970, leuA (SAMD_73210).
* Phosphoenolpyruvate => Pyruvate. Nucleoside triphosphate + Pyruvate <=> NDP + Phosphoenolpyruvate (R02320, EC 2.7.1.40). Catalysed by pyruvate kinase: SAMD_17650.
* (S)-Malate <=> Fumarate. (S)-Malate <=> Fumarate + H2O (R01082, EC 4.2.1.2). Catalysed by fumarate hydratase, class II: SAMD_76000.
* (S)-Lactate <=> Pyruvate. (S)-Lactate + NAD+ <=> Pyruvate + NADH + H+ (R00703, EC 1.1.1.27). Catalysed by L-lactate dehydrogenase: SAMD_63030, SAMD_70010.
* Acetaldehyde <=> Acetate. Acetaldehyde + NAD+ + H2O <=> Acetate + NADH + H+ (R00710, EC 1.2.1.3). Catalysed by aldehyde dehydrogenase (NAD+): SAMD_14210, SAMD_15000.
* Ethanol <=> Acetaldehyde. Ethanol + NAD+ <=> Acetaldehyde + NADH + H+ (R00754, EC 1.1.1.1). Catalysed by S-(hydroxymethyl)glutathione dehydrogenase / alcohol dehydrogenase: SAMD_36920; alcohol dehydrogenase, propanol-preferring: SAMD_43340.
* (R)-S-Lactoylglutathione => (R)-Lactate. (R)-S-Lactoylglutathione + H2O <=> Glutathione + (R)-Lactate (R01736, EC 3.1.2.6). Catalysed by hydroxyacylglutathione hydrolase: SAMD_58590.
* (R)-S-Lactoylglutathione <=> Methylglyoxal. (R)-S-Lactoylglutathione <=> Glutathione + Methylglyoxal (R02530, EC 4.4.1.5). Catalysed by lactoylglutathione lyase: SAMD_32690.

[Modules complete in this genome]
* CAM (Crassulacean acid metabolism), dark (M00168)
* Pyruvate oxidation, pyruvate => acetyl-CoA (M00307)
